Target: Csta2
Organism: Mus musculus (translated from human by orthology)
Identifier: Q9D8D6

Regulation collected from pathway and interaction resources:
1. Fos (Protein c-Fos) induces transcription of Csta2 [DoRothEA-A, HTRI, HTRIdb, TRRUST, DoRothEA confidence A; PMID 9651321]
2. Jun (Transcription factor Jun) induces transcription of Csta2 [DoRothEA-A, HTRI, HTRIdb, TRRUST, DoRothEA confidence A; PMID 9651321]
3. Jund (Transcription factor JunD) induces transcription of Csta2 [DoRothEA-A, HTRI, HTRIdb, TRRUST, DoRothEA confidence A; PMID 9651321]
4. Tfap2c (Transcription factor AP-2 gamma) induces transcription of Csta2 [DoRothEA-A, ExTRI, GEREDB, HTRI, HTRIdb, NTNU.Curated, RegNetwork, TRED, TRRUST, DoRothEA confidence A; PMID 11095974]
5. Binding partners, no direction known: Csta2 [HINT, HPRD; PMID 11532941, 20860624]; Ctsb [HINT, HPRD, Lit-BM-17, SPIKE; PMID 10353845, 14503883, 20860624, 33961781, 9585570, 16189514]; Ctsh [BioGRID, HINT, HPRD, SPIKE; PMID 12581647, 33961781, 16189514]; Ptn [HPRD, SPIKE; PMID 16169070, 16713569]